Organism: Kordia antarctica. Proteins placed by automatic annotation (unreviewed entries).

Sub-pathway: glycine from L-threonine
Step 2 of 2: glycine C-acetyltransferase (EC 2.3.1.29). Genes: kbl (IMCC3317_29990, A0A7L4ZMF7)
  glycine + acetyl-CoA = (2S)-2-amino-3-oxobutanoate + CoA [RHEA:20736]

Pathway: L-threonine degradation via oxydo-reductase pathway (amino-acid degradation) in Kordia antarctica.
